Beta-alanine metabolism in Paraclostridium bifermentans SU1074NT
Subsystem of AGORA2 Paraclostridium bifermentans SU1074NT, a genome-scale metabolic model of Paraclostridium bifermentans SU1074NT, version 2.01. It holds 3 reactions and 1 gene.
Reactions are grouped by the subsystem they have in other AGORA2 strains.

- 4-Aminobutanal + H2O + NAD+ → 4-Aminobutanoate + 2 H+ + NADH in the cytoplasm. Aminobutyraldehyde Dehydrogenase (EC 1.2.1.-, 1.2.1.19, 1.2.1.3), encoded by Paraclostridium_bifermentans_SU1074NT__.RAST.CDS.1272. Rhea 19108; KEGG R02549; MetaNetX MNXR95191.
- 4-Aminobutanal + H2O + NADP+ ⇌ 4-Aminobutanoate + 2 H+ + NADPH in the cytoplasm. 4-Aminobutyraldehyde:nad[c]+ oxidoreductase (EC 1.2.1.3), encoded by Paraclostridium_bifermentans_SU1074NT__.RAST.CDS.1272. MetaNetX MNXR14923.
- beta-Aminopropion aldehyde + H2O + NAD+ → beta-alanine + 2 H+ + NADH in the cytoplasm. Beta-Aminopropion Aldehyde:NAD+ Oxidoreductase, encoded by Paraclostridium_bifermentans_SU1074NT__.RAST.CDS.1272. MetaNetX MNXR95891.